Organism: Gloeomargarita lithophora Alchichica-D10. Proteins placed by automatic annotation (unreviewed entries).

Member: preQ1 synthase (EC 1.7.1.13). Genes: queF (GlitD10_2761, A0A1J0AGS6)
  7-aminomethyl-7-carbaguanine + 2 NADP(+) = 7-cyano-7-carbaguanine + 2 NADPH + 3 H(+) [RHEA:13409]
Member: tRNA-guanosine(34) preQ1 transglycosylase (EC 2.4.2.29). Genes: tgt (GlitD10_0473, A0A1J0AA61)
  7-aminomethyl-7-carbaguanine + guanosine(34) in tRNA = 7-aminomethyl-7-carbaguanosine(34) in tRNA + guanine [RHEA:24104]
Member: S-adenosylmethionine:tRNA ribosyltransferase-isomerase (EC 2.4.99.17). Genes: queA (GlitD10_1805, A0A1J0AE02)
  7-aminomethyl-7-carbaguanosine(34) in tRNA + S-adenosyl-L-methionine = epoxyqueuosine(34) in tRNA + adenine + L-methionine + 2 H(+) [RHEA:32155]
Member: epoxyqueuosine reductase (EC 1.17.99.6). Genes: queG (GlitD10_0533, A0A1J0AA94)
  epoxyqueuosine(34) in tRNA + AH2 = queuosine(34) in tRNA + A + H2O [RHEA:32159]

Pathway: tRNA-queuosine biosynthesis (trna modification) in Gloeomargarita lithophora Alchichica-D10.
